# Lysosome - Streptomyces yunnanensis
KEGG pathway syun04142
Organism: Streptomyces yunnanensis (Prokaryotes > Bacteria > Actinomycetota > Streptomyces)
The steps and any description are KEGG's general ones. This genome's genes are matched to them by orthology.
Class: Cellular Processes > Transport and catabolism

[Genes]
- MOV08_16955: family 20 glycosylhydrolase [K12373; EC 3.2.1.52]
- MOV08_26000: beta-N-acetylhexosaminidase [K12373; EC 3.2.1.52]
- MOV08_26665: beta-N-acetylhexosaminidase [K12373; EC 3.2.1.52]
- MOV08_10270: exo-alpha-sialidase [K01186; EC 3.2.1.18]
- MOV08_10855: beta-N-acetylglucosaminidase domain-containing protein [K01197; EC 3.2.1.35]
- MOV08_27170: beta-N-acetylglucosaminidase domain-containing protein [K01197; EC 3.2.1.35]
